Organism: Gracilinema caldarium DSM 7334, genome GCF_000219725.1 (Spirochaetota); 5 of 5 orthologous groups of one pathway present.

- GcvP1, Glycine cleavage system protein P (pyridoxal-binding), N-terminal domain (COG0403; EC 1.4.4.2): SPICA_RS11975 (WP_013969750.1, 442 aa)
- GcvP2, Glycine cleavage system protein P (pyridoxal-binding), C-terminal domain (COG1003; EC 1.4.4.2): SPICA_RS11980 (WP_013969751.1, 483 aa)
- GcvT, Glycine cleavage system protein T (aminomethyltransferase) (COG0404; EC 2.1.2.10): SPICA_RS11965 (WP_013969748.1, 372 aa)
- GcvH, Glycine cleavage system protein H (lipoate-binding) (COG0509): SPICA_RS11970 (WP_013969749.1, 127 aa)
- Lpd, Dihydrolipoyl dehydrogenase (COG1249; EC 1.8.1.4): SPICA_RS08685 (WP_013969159.1, 484 aa), SPICA_RS10070 (WP_013969401.1, 469 aa), SPICA_RS13775 (WP_013970097.1, 418 aa)

Pathway or system: Glycine cleavage.
